MapMan bin: Protein translocation > endoplasmic reticulum > GET post-translational insertion system > component GET3
Species: Setaria italica
Database: MapMan bin assignment (PLAZA 5.0)
Identifier: 23.3.2.1
Parent bin: Protein translocation > endoplasmic reticulum > GET post-translational insertion system

Genes assigned to this bin (1):
- Seita.2G279500
